Menaquinone biosynthesis in Acidithiobacillus caldus ATCC 51756

Class: Quinol/quinone metabolism. Proteins placed by automatic annotation (unreviewed entries).

Sub-pathway: menaquinol from 1,4-dihydroxy-2-naphthoate
Step 2 of 2: demethylmenaquinone methyltransferase (EC 2.1.1.163); 2-methoxy-6-polyprenyl-1,4-benzoquinol methylase (EC 2.1.1.201). Genes: ubiE (Acaty_c2525, A0A059ZU87)
  a 2-demethylmenaquinol + S-adenosyl-L-methionine = a menaquinol + S-adenosyl-L-homocysteine + H(+) [RHEA:42640]
  a 2-methoxy-6-(all-trans-polyprenyl)benzene-1,4-diol + S-adenosyl-L-methionine = a 5-methoxy-2-methyl-3-(all-trans-polyprenyl)benzene-1,4-diol + S-adenosyl-L-homocysteine + H(+) [RHEA:28286]
